Ether lipid metabolism - Microbacterium maritypicum
KEGG pathway mliq00565
Organism: Microbacterium maritypicum (Prokaryotes > Bacteria > Actinomycetota > Microbacterium)
Genes are placed on KEGG's reference pathway by orthology. The organism may not use every step.
Class: Metabolism > Lipid metabolism

[Reactions]
O-1-Alk-1-enyl-2-acyl-sn-glycero-3-phosphoethanolamine => 1-Alkenyl-2-acylglycerol. O-1-Alk-1-enyl-2-acyl-sn-glycero-3-phosphoethanolamine + H2O <=> 1-Alkenyl-2-acylglycerol + Ethanolamine phosphate (R07381, EC 3.1.4.3). Catalysed by phospholipase C: NMQ05_18125.
Acylglycerone phosphate => O-Alkylglycerone phosphate. Acylglycerone phosphate + Long-chain alcohol <=> O-Alkylglycerone phosphate + Long-chain acid anion (R04311, EC 2.5.1.26). Catalysed by alkyldihydroxyacetonephosphate synthase: NMQ05_08480, NMQ05_12375.
